Reproductive meristem phase change

Organism: Sesamum indicum
Source: Plant Reactome R-SIN-9608575; GO: vegetative to reproductive phase transition of meristem (GO:0010228)

Inferred computationally, by protein orthology, from the curated rice pathway; names of forms and residue numbers follow that pathway's proteins.

Part of: Reproductive structure development

Steps (the source gives no order; links and order are inferred where one step's product is used by another):

Step 1. Localization of GRF6
Inputs: Homologues of GRF6 [cytosol]
Outputs: Homologues of GRF6 [nucleoplasm]
Where:
  Homologues of GRF6 = any of LOC105177844, SIN_1011353
Leads to: step 2

Step 2. GRF6:GIF1 complex formation
Inputs: AN3 + Homologues of GRF6
Outputs: GRF6:GIF1 complex
Location: nucleoplasm
Where:
  GRF6:GIF1 complex = complex of AN3, Homologues of GRF6

Step 3. Localization of IDS1
Inputs: SIN_1024170 [cytosol]
Outputs: SIN_1024170 [nucleoplasm]
Leads to: step 5, step 6

Step 4. Localization of SNB
Inputs: SIN_1024170 [cytosol]
Outputs: SIN_1024170 [nucleoplasm]
Leads to: step 5, step 6

Step 5. IDS1:ASP1 complex formation
Inputs: Homologues of TPL/TPR2 + SIN_1024170
Outputs: IDS1:ASP1 complex
Location: nucleoplasm
Where:
  Homologues of TPL/TPR2 = any of SIN_1026218, SIN_1013829
  IDS1:ASP1 complex = complex of Homologues of TPL/TPR2, SIN_1024170

Step 6. SNB:ASP1 complex formation
Inputs: Homologues of TPL/TPR2 + SIN_1024170
Outputs: IDS1:ASP1 complex
Location: nucleoplasm

Step 7. Localization of GAMYB
Inputs: Homologues of GAMYB [cytosol]
Outputs: Homologues of GAMYB [nucleoplasm]
Where:
  Homologues of GAMYB = any of SIN_1015145, LOC105163746

Step 8. Localization of SPL17
Inputs: Homologues of SPL17 [cytosol]
Outputs: Homologues of SPL17 [nucleoplasm]
Where:
  Homologues of SPL17 = any of SPL9, LOC105162507

Step 9. Localization of SPL14
Inputs: Homologues of IPA1 (SPL14) [cytosol]
Outputs: Homologues of IPA1 (SPL14) [nucleoplasm]
Where:
  Homologues of IPA1 (SPL14) = any of SPL9, LOC105162507

Step 10. Conversion of inactive cytokinin to active cytokinin
Inputs: H2O + 9-ribosyl-trans-zeatin 5'-phosphate [cytosol]
Outputs: trans-zeatin [cytosol] + D-ribose 5-phosphate [cytosol]
Enzyme or catalyst: LOG7 [cytosol], hydrolase activity, hydrolyzing N-glycosyl compounds (EC 3.2.2)
Where:
  D-ribose 5-phosphate = D-ribofuranose 5-phosphate(2-)

Step 11. Localization of AFB2
Inputs: AFB2 [cytosol]
Outputs: AFB2 [nucleoplasm]

Step 12. Localization of TIR1
Inputs: Homologues of TIR1 [cytosol]
Outputs: Homologues of TIR1 [nucleoplasm]
Where:
  Homologues of TIR1 = any of SIN_1012796, LOC105163185

Members (14): AFB2, AN3, LOC105162507, LOC105163185, LOC105163746, LOC105177844, LOG7, SIN_1011353, SIN_1012796, SIN_1013829, SIN_1015145, SIN_1024170, SIN_1026218, SPL9